Gut microbiome atlas model msp_0358: Fatty acid biosynthesis
Organism: unclassified Anaerobutyricum (metagenomic species pangenome msp_0358)
37 reactions.
The model file names no subsystems; reactions are grouped by the subsystem or pathway that their identifiers have in BiGG, VMH, KEGG or MetaCyc, so a group may be only a fragment of its pathway.

reaction | equation | compartment | EC | gene rule | PMID
rxn00533: Acetyl-CoA:carbon-dioxide ligase (ADP-forming) | ATP + Acetyl-CoA + H2CO3 ⇌ ADP + Phosphate + H+ + Malonyl-CoA | cytosol | 6.4.1.2 | - | -
rxn05465: malonyl-ACP:[acyl-carrier-protein] transferase | Malonyl-CoA + ACP ⇌ CoA + Malonyl-acyl-carrierprotein- | cytosol | 2.3.1.0, 2.3.1.39, 2.3.1.85, 2.3.1.86 | - | -
rxn05343: Octanoyl-[acyl-carrier protein]:malonyl-[acyl-carrier-protein] | H+ + Octanoyl-ACP + Malonyl-acyl-carrierprotein- → CO2 + 3-oxodecanoyl-acp + ACP | cytosol | 2.3.1.41, 2.3.1.85, 2.3.1.86, 2.3.1.179, 2.3.1.180 | - | -
rxn05338: (3R)-3-Hydroxydecanoyl-[acyl-carrier-protein]:NADP+ oxidoreductase | NADPH + H+ + 3-oxodecanoyl-acp → NADP + (R)-3-Hydroxydecanoyl-[acyl-carrier protein] | cytosol | 1.1.1.100, 2.3.1.85, 2.3.1.86 | - | -
rxn05333: (3R)-3-Hydroxybutanoyl-[acyl-carrier-protein] hydro-lyase | (R)-3-Hydroxydecanoyl-[acyl-carrier protein] ⇌ H2O + (2E)-Decenoyl-[acp] | cytosol | 2.3.1.85, 2.3.1.86, 4.2.1.58, 4.2.1.60, 4.2.1.61 | - | -
rxn05327: Decanoyl-[acyl-carrier protein]:malonyl-CoA | NADH + H+ + (2E)-Decenoyl-[acp] → NAD + Decanoyl-ACP | cytosol | 1.3.1.9, 2.3.1.86 | - | -
rxn05348: Decanoyl-[acyl-carrier protein]:malonyl-[acyl-carrier-protein] | H+ + Decanoyl-ACP + Malonyl-acyl-carrierprotein- → CO2 + 3-oxododecanoyl-acp + ACP | cytosol | 2.3.1.41, 2.3.1.85, 2.3.1.86, 2.3.1.179, 2.3.1.180 | - | -
rxn05340: (3R)-3-Hydroxydodecanoyl-[acyl-carrier-protein]:NADP+ oxidoreductase | NADPH + H+ + 3-oxododecanoyl-acp → NADP + D-3-Hydroxydodecanoyl-[acp] | cytosol | 1.1.1.100, 2.3.1.85, 2.3.1.86 | - | -
rxn05331: (3R)-3-Hydroxybutanoyl-[acyl-carrier-protein] hydro-lyase | D-3-Hydroxydodecanoyl-[acp] ⇌ H2O + (2E)-Dodecenoyl-[acp] | cytosol | 2.3.1.85, 2.3.1.86, 4.2.1.58, 4.2.1.60, 4.2.1.61 | - | -
rxn05324: Dodecanoyl-[acyl-carrier protein]:malonyl-CoA | NADH + H+ + (2E)-Dodecenoyl-[acp] → NAD + Dodecanoyl-ACP | cytosol | 1.3.1.9, 2.3.1.86 | - | -
rxn05345: dodecanoyl-[acyl-carrier-protein]:malonyl-[acyl-carrier-protein] | H+ + Dodecanoyl-ACP + Malonyl-acyl-carrierprotein- → CO2 + 3-oxotetradecanoyl-acp + ACP | cytosol | 2.3.1.41, 2.3.1.85, 2.3.1.86, 2.3.1.179, 2.3.1.180 | - | -
rxn05342: (3R)-3-Hydroxytetradecanoyl-[acyl-carrier-protein]:NADP+ | NADPH + H+ + 3-oxotetradecanoyl-acp → NADP + HMA | cytosol | 1.1.1.100, 2.3.1.85, 2.3.1.86 | - | -
rxn05335: (3R)-3-Hydroxypalmitoyl-[acyl-carrier-protein] hydro-lyase | HMA ⇌ H2O + (2E)-Tetradecenoyl-[acp] | cytosol | 2.3.1.85, 2.3.1.86, 4.2.1.61 | - | -
rxn05323: Tetradecanoyl-[acyl-carrier protein]:malonyl-CoA | NADH + H+ + (2E)-Tetradecenoyl-[acp] → NAD + Myristoyl-ACP | cytosol | 1.3.1.9, 2.3.1.86 | - | -
rxn05344: Tetradecanoyl-[acyl-carrier protein]:malonyl-[acyl-carrier-protein] | H+ + Myristoyl-ACP + Malonyl-acyl-carrierprotein- → CO2 + 3-oxohexadecanoyl-acp + ACP | cytosol | 2.3.1.41, 2.3.1.85, 2.3.1.86, 2.3.1.179, 2.3.1.180 | - | -
rxn05336: (3R)-3-Hydroxypalmitoyl-[acyl-carrier-protein]:NADP+ oxidoreductase | NADPH + H+ + 3-oxohexadecanoyl-acp → NADP + R-3-hydroxypalmitoyl-acyl-carrierprotein- | cytosol | 1.1.1.100, 2.3.1.85, 2.3.1.86 | - | -
rxn05332: (3R)-3-Hydroxypalmitoyl-[acyl-carrier-protein] hydro-lyase | R-3-hydroxypalmitoyl-acyl-carrierprotein- ⇌ H2O + (2E)-Hexadecenoyl-[acp] | cytosol | 2.3.1.85, 2.3.1.86, 4.2.1.61 | - | -
rxn05328: Hexadecanoyl-[acyl-carrier protein]:malonyl-CoA | NADH + H+ + (2E)-Hexadecenoyl-[acp] → NAD + hexadecanoyl-acp | cytosol | 1.3.1.9, 2.3.1.86 | - | -
rxn06556: Dodecanoyl-[acyl-carrier-protein] hydrolase | H2O + Dodecanoyl-ACP → H+ + ddca + ACP | cytosol | 3.1.2.21, 3.1.2.14 | - | -
rxn08433: fatty-acyl-ACP hydrolase | H2O + Decanoyl-ACP → H+ + Decanoate + ACP | cytosol | 3.1.2.14, 3.1.2.- | - | -
rxn05346: butyryl-[acyl-carrier protein]:malonyl-[acyl-carrier-protein] | H+ + Butyryl-ACP + Malonyl-acyl-carrierprotein- → CO2 + 3-Oxohexanoyl-[acp] + ACP | cytosol | 2.3.1.41, 2.3.1.85, 2.3.1.86, 2.3.1.179, 2.3.1.180 | - | -
rxn05337: (3R)-3-Hydroxyhexanoyl-[acyl-carrier-protein]:NADP+ oxidoreductase | NADPH + H+ + 3-Oxohexanoyl-[acp] → NADP + D-3-Hydroxyhexanoyl-[acp] | cytosol | 1.1.1.100, 2.3.1.85, 2.3.1.86 | - | -
rxn05330: (3R)-3-Hydroxybutanoyl-[acyl-carrier-protein] hydro-lyase | D-3-Hydroxyhexanoyl-[acp] ⇌ H2O + (2E)-Hexenoyl-[acp] | cytosol | 2.3.1.85, 2.3.1.86, 4.2.1.58 | - | -
rxn05326: Hexanoyl-[acyl-carrier protein]:malonyl-CoA | NADH + H+ + (2E)-Hexenoyl-[acp] → NAD + Hexanoyl-ACP | cytosol | 1.3.1.9, 2.3.1.86 | - | -
rxn05350: hexanoyl-[acyl-carrier protein]:malonyl-[acyl-carrier-protein] | H+ + Hexanoyl-ACP + Malonyl-acyl-carrierprotein- → CO2 + 3-oxooctanoyl-acp + ACP | cytosol | 2.3.1.41, 2.3.1.85, 2.3.1.86, 2.3.1.179, 2.3.1.180 | - | -
rxn05341: (3R)-3-Hydroxyoctanoyl-[acyl-carrier-protein]:NADP+ oxidoreductase | NADPH + H+ + 3-oxooctanoyl-acp → NADP + (R)-3-Hydroxyoctanoyl-[acyl-carrier protein] | cytosol | 1.1.1.100, 2.3.1.85, 2.3.1.86 | - | -
rxn05334: (3R)-3-Hydroxybutanoyl-[acyl-carrier-protein] hydro-lyase | (R)-3-Hydroxyoctanoyl-[acyl-carrier protein] ⇌ H2O + (2E)-Octenoyl-[acp] | cytosol | 2.3.1.85, 2.3.1.86, 4.2.1.58, 4.2.1.59, 4.2.1.61 | - | -
rxn05325: Octanoyl-[acyl-carrier protein]:malonyl-CoA | NADH + H+ + (2E)-Octenoyl-[acp] → NAD + Octanoyl-ACP | cytosol | 1.3.1.9, 2.3.1.86 | - | -
rxn08438: fatty-acyl-ACP hydrolase | H2O + Octanoyl-ACP → H+ + octanoate + ACP | cytosol | 3.1.2.14, 3.1.2.- | - | -
rxn05347: Acyl-[acyl-carrier-protein]:malonyl-[acyl-carrier-protein] | H+ + Malonyl-acyl-carrierprotein- + Acetyl-ACP → CO2 + Acetoacetyl-ACP + ACP | cytosol | 2.3.1.41, 2.3.1.85, 2.3.1.86, 2.3.1.179, 2.3.1.180 | - | -
rxn05339: (3R)-3-Hydroxybutanoyl-[acyl-carrier protein]:NADP+ oxidoreductase | NADP + (R)-3-Hydroxybutanoyl-[acyl-carrier protein] ⇌ NADPH + H+ + Acetoacetyl-ACP | cytosol | 1.1.1.100, 2.3.1.85, 2.3.1.86 | - | -
rxn00947: Palmitate:CoA ligase (AMP-forming) | ATP + CoA + H+ + Palmitate → PPi + AMP + Palmitoyl-CoA | cytosol | 6.2.1.3 | - | -
rxn05329: (3R)-3-Hydroxybutanoyl-[acyl-carrier-protein] hydro-lyase | (R)-3-Hydroxybutanoyl-[acyl-carrier protein] ⇌ H2O + But-2-enoyl-[acyl-carrier protein] | cytosol | 4.2.1.58 | - | -
rxn05322: Butyryl-[acyl-carrier protein]:malonyl-CoA | NADH + H+ + But-2-enoyl-[acyl-carrier protein] → NAD + Butyryl-ACP | cytosol | 1.3.1.9, 2.3.1.86 | - | -
rxn07577: 3oxoacyl-acp reductase (c18:0) | NADPH + H+ + 3-Oxostearoyl-[acp] → NADP + 3-Hydroxystearoyl-[acp] | cytosol | 1.1.1.100 | - | -
rxn07578: 3hydroxyacyl-acp dehydratase (c18:0) | H2O + (2E)-Octadecenoyl-[acp] → 3-Hydroxystearoyl-[acp] | cytosol | 4.2.1.- | - | -
rxn07579 | NADH + H+ + (2E)-Octadecenoyl-[acp] → NAD + Stearoyl-[acyl-carrier protein] | cytosol | 1.3.1.- | - | -